NAD(+) biosynthesis in Thalassovita gelatinovora

Class: Cofactor biosynthesis. Proteins placed by automatic annotation (unreviewed entries).

Sub-pathway: iminoaspartate from L-aspartate (oxidase route)
Step 1 of 1: L-aspartate oxidase (EC 1.4.3.16). Genes: nadB (TG4357_03599, A0A0P1G7E7)
  L-aspartate + O2 = iminosuccinate + H2O2 [RHEA:25876]

Sub-pathway: nicotinate D-ribonucleotide from nicotinate
Step 1 of 1: nicotinate phosphoribosyltransferase (EC 6.3.4.21). Genes: pncB (TG4357_01394, A0A0N7LUW3)
  5-phospho-alpha-D-ribose 1-diphosphate + nicotinate + ATP + H2O = nicotinate beta-D-ribonucleotide + ADP + phosphate + diphosphate [RHEA:36163]

Sub-pathway: quinolinate from L-kynurenine
Step 2 of 3: kynureninase (EC 3.7.1.3). Genes: kynU (TG4357_03116, A0A0P1FI06)
  L-kynurenine + H2O = anthranilate + L-alanine + H(+) [RHEA:16813]
  3-hydroxy-L-kynurenine + H2O = 3-hydroxyanthranilate + L-alanine + H(+) [RHEA:25143]

Sub-pathway: quinolinate from iminoaspartate
Step 1 of 1: quinolinate synthase (EC 2.5.1.72). Genes: nadA (TG4357_03600, A0A0P1FKB3)
  iminosuccinate + dihydroxyacetone phosphate = quinolinate + phosphate + 2 H2O + H(+) [RHEA:25888]

Sub-pathway: nicotinate D-ribonucleotide from quinolinate
Step 1 of 1: nicotinate-nucleotide diphosphorylase (carboxylating) (EC 2.4.2.19). Genes: nadC (TG4357_03598, A0A0N7LW93)
  nicotinate beta-D-ribonucleotide + CO2 + diphosphate = quinolinate + 5-phospho-alpha-D-ribose 1-diphosphate + 2 H(+) [RHEA:12733]

Sub-pathway: deamido-NAD(+) from nicotinate D-ribonucleotide
Step 1 of 1: nicotinate-nucleotide adenylyltransferase (EC 2.7.7.18). Genes: nadD (TG4357_02925, A0A0P1G533)
  nicotinate beta-D-ribonucleotide + ATP + H(+) = deamido-NAD(+) + diphosphate [RHEA:22860]

Sub-pathway: NAD(+) from deamido-NAD(+) (L-Gln route)
Step 1 of 1: NAD(+) synthase (glutamine-hydrolyzing) (EC 6.3.5.1). Genes: nadE (TG4357_01200, A0A0P1F872)
  deamido-NAD(+) + L-glutamine + ATP + H2O = L-glutamate + AMP + diphosphate + NAD(+) + H(+) [RHEA:24384]
